Pathway: Folate biosynthesis - Chryseobacterium oranimense
KEGG pathway cora00790
Organism: Chryseobacterium oranimense (Prokaryotes > Bacteria > Bacteroidota > Chryseobacterium)
Genes are placed on KEGG's reference pathway by orthology. The organism may not use every step.
Class: Metabolism > Metabolism of cofactors and vitamins

[Tetrahydrofolate biosynthesis, GTP => THF (module M00126, complete in this genome)]
(1) GTP => Formamidopyrimidine nucleoside triphosphate. GTP + H2O <=> Formamidopyrimidine nucleoside triphosphate (R00428, EC 3.5.4.16). Catalysed by GTP cyclohydrolase IA: folE (N0B40_13085).
(2) Formamidopyrimidine nucleoside triphosphate => 2,5-Diaminopyrimidine nucleoside triphosphate. Formamidopyrimidine nucleoside triphosphate + H2O <=> 2,5-Diaminopyrimidine nucleoside triphosphate + Formate (R05046, EC 3.5.4.16). Catalysed by GTP cyclohydrolase IA: folE.
(3) 2,5-Diaminopyrimidine nucleoside triphosphate <=> 2,5-Diamino-6-(5'-triphosphoryl-3',4'-trihydroxy-2'-oxopentyl)-amino-4-oxopyrimidine (R05048, EC 3.5.4.16). Catalysed by GTP cyclohydrolase IA: folE.
(4) 2,5-Diamino-6-(5'-triphosphoryl-3',4'-trihydroxy-2'-oxopentyl)-amino-4-oxopyrimidine => 7,8-Dihydroneopterin 3'-triphosphate. 7,8-Dihydroneopterin 3'-triphosphate + H2O <=> 2,5-Diamino-6-(5'-triphosphoryl-3',4'-trihydroxy-2'-oxopentyl)-amino-4-oxopyrimidine (R04639, EC 3.5.4.16). Catalysed by GTP cyclohydrolase IA: folE.
(5) 7,8-Dihydroneopterin 3'-triphosphate => Dihydroneopterin phosphate. Reaction R04638. No gene is listed for this step.
(6) Dihydroneopterin phosphate => 7,8-Dihydroneopterin. Reaction R04621. No gene is listed for this step.
- Alternative to steps 5-6: 7,8-Dihydroneopterin 3'-triphosphate => 7,8-Dihydroneopterin. 7,8-Dihydroneopterin 3'-triphosphate + 3 H2O <=> 7,8-Dihydroneopterin + 3 Orthophosphate (R04620, EC 3.1.3.1). Catalysed by alkaline phosphatase: N0B40_05875.
(7) 7,8-Dihydroneopterin => 6-(Hydroxymethyl)-7,8-dihydropterin. 7,8-Dihydroneopterin <=> Glycolaldehyde + 6-(Hydroxymethyl)-7,8-dihydropterin (R03504, EC 4.1.2.25). Catalysed by 7,8-dihydroneopterin aldolase/epimerase/oxygenase: folB (N0B40_19510).
(8) 6-(Hydroxymethyl)-7,8-dihydropterin => 6-Hydroxymethyl-7,8-dihydropterin diphosphate. ATP + 6-(Hydroxymethyl)-7,8-dihydropterin <=> AMP + 6-Hydroxymethyl-7,8-dihydropterin diphosphate (R03503, EC 2.7.6.3). Catalysed by 2-amino-4-hydroxy-6-hydroxymethyldihydropteridine diphosphokinase: folK (N0B40_19700).
(9) From the product of step 7: 6-(Hydroxymethyl)-7,8-dihydropterin => Dihydropteroate. 6-(Hydroxymethyl)-7,8-dihydropterin + 4-Aminobenzoate <=> Dihydropteroate + H2O (R03066, EC 2.5.1.15). Catalysed by dihydropteroate synthase: folP (N0B40_09585).
(10) From the product of step 8: 6-Hydroxymethyl-7,8-dihydropterin diphosphate => Dihydropteroate. 6-Hydroxymethyl-7,8-dihydropterin diphosphate + 4-Aminobenzoate <=> Diphosphate + Dihydropteroate (R03067, EC 2.5.1.15). Catalysed by dihydropteroate synthase: folP.
(11) Dihydropteroate => Dihydrofolate. ATP + Dihydropteroate + L-Glutamate <=> ADP + Orthophosphate + Dihydrofolate (R02237, EC 6.3.2.12, 6.3.2.17). Catalysed by dihydrofolate synthase / folylpolyglutamate synthase: N0B40_15745.
(12) Dihydrofolate <=> Tetrahydrofolate. Tetrahydrofolate + NAD+ <=> Dihydrofolate + NADH + H+ (R00936, EC 1.5.1.3). Catalysed by dihydrofolate reductase: N0B40_12335. Alternatively: Tetrahydrofolate + NADP+ <=> Dihydrofolate + NADPH + H+ (R00939, EC 1.5.1.3). Catalysed by dihydrofolate reductase: N0B40_12335.

[PreQ1 biosynthesis, GTP => 7-Aminomethyl-7-deazaguanine (module M00988, partly present)]
(1) GTP => Formamidopyrimidine nucleoside triphosphate. Reaction R00428 (folE), as in step 1 of module M00126.
(2) Formamidopyrimidine nucleoside triphosphate => 2,5-Diaminopyrimidine nucleoside triphosphate. Reaction R05046 (folE), as in step 2 of module M00126.
(3) 2,5-Diaminopyrimidine nucleoside triphosphate => 2,5-Diamino-6-(5'-triphosphoryl-3',4'-trihydroxy-2'-oxopentyl)-amino-4-oxopyrimidine. Reaction R05048 (folE), as in step 3 of module M00126.
(4) 2,5-Diamino-6-(5'-triphosphoryl-3',4'-trihydroxy-2'-oxopentyl)-amino-4-oxopyrimidine => 7,8-Dihydroneopterin 3'-triphosphate. Reaction R04639 (folE), as in step 4 of module M00126.
(5) 7,8-Dihydroneopterin 3'-triphosphate => 6-Carboxy-5,6,7,8-tetrahydropterin. 7,8-Dihydroneopterin 3'-triphosphate + H2O <=> 6-Carboxy-5,6,7,8-tetrahydropterin + Acetaldehyde + Triphosphate (R09959, EC 4.1.2.50). Catalysed by 6-pyruvoyltetrahydropterin/6-carboxytetrahydropterin synthase: N0B40_19940.
(6) 6-Carboxy-5,6,7,8-tetrahydropterin => 7-Carboxy-7-carbaguanine. 6-Carboxy-5,6,7,8-tetrahydropterin <=> 7-Carboxy-7-carbaguanine + Ammonia (R10002, EC 4.3.99.3). Catalysed by 7-carboxy-7-deazaguanine synthase: N0B40_17060.
(7) 7-Carboxy-7-carbaguanine => 7-Cyano-7-carbaguanine. Reaction R09978. No gene is listed for this step.
(8) 7-Cyano-7-carbaguanine => 7-Aminomethyl-7-carbaguanine. Reaction R07605. No gene is listed for this step.

[Molybdenum cofactor biosynthesis, GTP => molybdenum cofactor (module M00880, partly present)]
(1) GTP => (8S)-3',8-Cyclo-7,8-dihydroguanosine 5'-triphosphate. GTP + S-Adenosyl-L-methionine + Reduced acceptor <=> (8S)-3',8-Cyclo-7,8-dihydroguanosine 5'-triphosphate + 5'-Deoxyadenosine + L-Methionine + Acceptor (R09394, EC 4.1.99.22). Catalysed by GTP 3',8-cyclase: moaA (N0B40_10500).
(2) (8S)-3',8-Cyclo-7,8-dihydroguanosine 5'-triphosphate => Precursor Z. (8S)-3',8-Cyclo-7,8-dihydroguanosine 5'-triphosphate + H2O <=> Precursor Z + Diphosphate (R11372, EC 4.6.1.17). Catalysed by cyclic pyranopterin monophosphate synthase: moaC (N0B40_10510).
(3) Precursor Z => Molybdopterin. Precursor Z + 2 Thiocarboxy-[sulfur-carrier protein] <=> Molybdopterin + 2 Sulfur-carrier protein (R09395, EC 2.8.1.12). Catalysed by molybdopterin synthase catalytic subunit: N0B40_10545.
(4) Molybdopterin => Adenylated molybdopterin. Reaction R09726. No gene is listed for this step.
(5) Adenylated molybdopterin => Molybdoenzyme molybdenum cofactor. Adenylated molybdopterin + Molybdate <=> Molybdoenzyme molybdenum cofactor + AMP + H2O (R09735, EC 2.10.1.1). Catalysed by molybdopterin molybdotransferase: N0B40_10505.

[Further reactions]
- GTP => 2,5-Diamino-6-(5-phospho-D-ribosylamino)pyrimidin-4(3H)-one. GTP + 4 H2O <=> Formate + 2,5-Diamino-6-(5-phospho-D-ribosylamino)pyrimidin-4(3H)-one + 2 Orthophosphate (R00425, EC 3.5.4.25). Catalysed by GTP cyclohydrolase II: ribA (N0B40_12990); 3,4-dihydroxy 2-butanone 4-phosphate synthase / GTP cyclohydrolase II: ribB (N0B40_19670).
- 7,8-Dihydroneopterin 3'-triphosphate => 6-Pyruvoyltetrahydropterin. 7,8-Dihydroneopterin 3'-triphosphate <=> 6-Pyruvoyltetrahydropterin + Triphosphate (R04286, EC 4.2.3.12). Catalysed by 6-pyruvoyltetrahydropterin/6-carboxytetrahydropterin synthase: N0B40_19940.
- 7,8-Dihydroneopterin => 7,8-Dihydroxanthopterin. 7,8-Dihydroneopterin + Oxygen <=> 7,8-Dihydroxanthopterin + Formate + Glycolaldehyde (R11037, EC 1.13.11.81). Catalysed by 7,8-dihydroneopterin aldolase/epimerase/oxygenase: folB.
- 7,8-Dihydroneopterin <=> 7,8-Dihydromonapterin (R11073, EC 5.1.99.8). Catalysed by 7,8-dihydroneopterin aldolase/epimerase/oxygenase: folB.
- Dihydrofolate <=> Folate. Dihydrofolate + NAD+ <=> Folate + NADH + H+ (R02235, EC 1.5.1.3). Catalysed by dihydrofolate reductase: N0B40_12335.
- Folate => Tetrahydrofolate. Tetrahydrofolate + 2 NAD+ <=> Folate + 2 NADH + 2 H+ (R00937, EC 1.5.1.3). Catalysed by dihydrofolate reductase: N0B40_12335.
- Tetrahydrofolate <=> THF-L-glutamate. ATP + Tetrahydrofolate + L-Glutamate <=> ADP + Orthophosphate + THF-L-glutamate (R00942, EC 6.3.2.17). Catalysed by dihydrofolate synthase / folylpolyglutamate synthase: N0B40_15745.
- Folate => Tetrahydrofolate. Tetrahydrofolate + 2 NADP+ <=> Folate + 2 NADPH + 2 H+ (R00940, EC 1.5.1.3). Catalysed by dihydrofolate reductase: N0B40_12335.
- Dihydrofolate <=> Folate. Dihydrofolate + NADP+ <=> Folate + NADPH + H+ (R02236, EC 1.5.1.3). Catalysed by dihydrofolate reductase: N0B40_12335.
- 7,8-Dihydrobiopterin => Tetrahydrobiopterin. Tetrahydrobiopterin + NADP+ <=> 7,8-Dihydrobiopterin + NADPH + H+ (R11765, EC 1.5.1.3). Catalysed by dihydrofolate reductase: N0B40_12335.
- Molybdoenzyme molybdenum cofactor => Guanylyl molybdenum cofactor. Molybdoenzyme molybdenum cofactor + GTP <=> Guanylyl molybdenum cofactor + Diphosphate (R11581, EC 2.7.7.77). Catalysed by molybdenum cofactor guanylyltransferase: N0B40_10515.
- Chorismate => 4-Amino-4-deoxychorismate. Chorismate + L-Glutamine <=> 4-Amino-4-deoxychorismate + L-Glutamate (R01716, EC 2.6.1.85). Catalysed by para-aminobenzoate synthetase component I: N0B40_16520.
- 4-Amino-4-deoxychorismate => 4-Aminobenzoate. 4-Amino-4-deoxychorismate <=> 4-Aminobenzoate + Pyruvate (R05553, EC 4.1.3.38). Catalysed by 4-amino-4-deoxychorismate lyase: N0B40_16515.
- THF-polyglutamate <=> THF-polyglutamate. ATP + THF-polyglutamate(n) + L-Glutamate <=> ADP + Orthophosphate + THF-polyglutamate(n+1) (R04241, EC 6.3.2.17). Catalysed by dihydrofolate synthase / folylpolyglutamate synthase: N0B40_15745.

[Modules complete in this genome]
- Tetrahydrofolate biosynthesis, GTP => THF (M00126)
